beta-Alanine metabolism - Streptomyces kordofanensis
KEGG pathway skor00410
Organism: Streptomyces kordofanensis (Prokaryotes > Bacteria > Actinomycetota > Streptomyces)
Projected from a reference pathway through KEGG orthologs, so not all of it need apply to this organism.
Only part of this genome's gene assignments is listed here.
Class: Metabolism > Metabolism of other amino acids

Reactions:
* beta-Alanine <=> 3-Oxopropanoate. beta-Alanine + 2-Oxoglutarate <=> 3-Oxopropanoate + L-Glutamate (R00908, EC 2.6.1.19). Catalysed by 4-aminobutyrate aminotransferase / (S)-3-amino-2-methylpropionate transaminase / 5-aminovalerate transaminase: gabT (LUW75_04840).
